Adenosylcobalamin biosynthesis in Anaerotruncus massiliensis (ex Liu et al. 2021)

Class: Cofactor biosynthesis. Proteins placed by automatic annotation (unreviewed entries).

Sub-pathway: sirohydrochlorin from precorrin-2
Step 1 of 1: precorrin-2 dehydrogenase (EC 1.3.1.76). Genes: cobK (D4A47_00215, A0A498CPJ5)
  precorrin-2 + NAD(+) = sirohydrochlorin + NADH + 2 H(+) [RHEA:15613]

Sub-pathway: cob(II)yrinate a,c-diamide from sirohydrochlorin (anaerobic route)
Step 6 of 10: cobalt-precorrin-5B (C(1))-methyltransferase (EC 2.1.1.195). Genes: cbiD (D4A47_00190, A0A498CTG2)
  Co-precorrin-5B + S-adenosyl-L-methionine = Co-precorrin-6A + S-adenosyl-L-homocysteine [RHEA:26285]
Step 10 of 10: cobyrinate a,c-diamide synthase (glutamine-hydrolyzing) (EC 6.3.5.11). Genes: cbiA (D4A47_00225, A0A498CTY1)
  cob(II)yrinate + 2 L-glutamine + 2 ATP + 2 H2O = cob(II)yrinate a,c diamide + 2 L-glutamate + 2 ADP + 2 phosphate + 2 H(+) [RHEA:26289]

Sub-pathway: adenosylcobalamin from cob(II)yrinate a,c-diamide
Step 5 of 7: adenosylcobinamide-phosphate guanylyltransferase (EC 2.7.7.62); adenosylcobinamide kinase (EC 2.7.1.156). Genes: D4A47_00235 (A0A498CRN4)
  adenosylcob(III)inamide phosphate + GTP + H(+) = adenosylcob(III)inamide-GDP + diphosphate [RHEA:22712]
  adenosylcob(III)inamide + ATP = adenosylcob(III)inamide phosphate + ADP + H(+) [RHEA:15769]
  adenosylcob(III)inamide + GTP = adenosylcob(III)inamide phosphate + GDP + H(+) [RHEA:15765]
Step 7 of 7: adenosylcobinamide-GDP ribazoletransferase (EC 2.7.8.26). Genes: cobS (D4A47_00240, A0A498D459)
  alpha-ribazole 5'-phosphate + adenosylcob(III)inamide-GDP = adenosylcob(III)alamin 5'-phosphate + GMP + H(+) [RHEA:23560]
  alpha-ribazole + adenosylcob(III)inamide-GDP = adenosylcob(III)alamin + GMP + H(+) [RHEA:16049]

Not placed at a step:
Member: threonine-phosphate decarboxylase (EC 4.1.1.81). Genes: D4A47_00260 (A0A498CQB9)
  O-phospho-L-threonine + H(+) = (R)-1-aminopropan-2-yl phosphate + CO2 [RHEA:11492]
Other members. Genes: cbiE (D4A47_00220, A0A498CPJ8), cbiC (D4A47_00275, A0A498CPL1), cobJ (D4A47_00210, A0A498CQL2), cobQ (D4A47_00265, A0A498CQM9), D4A47_00245 (A0A498CTH6), cobI (D4A47_00195, A0A498CXV2), cobD (D4A47_00255, A0A498D1N8)
